Organism: Mimulus guttatus
Source: PlantRegMap
Method: promoter scan with the factor's binding motif, no further support

Genes with the motif in their promoter (980):
Migut.M00128 Migut.H02372 Migut.A00627 Migut.K01135 Migut.H00414 Migut.H01837 Migut.H00519 Migut.D01709 Migut.B00601 Migut.O00882 Migut.M00388 Migut.F00326 Migut.O00425 Migut.M00450 Migut.L00915 Migut.M00487 Migut.D00309 Migut.I00147 Migut.J01571 Migut.N02034 Migut.M00883 Migut.N03228 Migut.B01026 Migut.B01893 Migut.B01894
Migut.N00760 Migut.B01816 Migut.G01216 Migut.H00201 Migut.C00866 Migut.J00018 Migut.E01104 Migut.N01890 Migut.K00779 Migut.L01547 Migut.N00180 Migut.A00042 Migut.N02730 Migut.F00433 Migut.C00717 Migut.N01042 Migut.A00310 Migut.A00605 Migut.H00072 Migut.H02513 Migut.M02034 Migut.H00346 Migut.I00275 Migut.K00685 Migut.F00035
Migut.F00742 Migut.J00628 Migut.A01081 Migut.L00143 Migut.K01151 Migut.F01874 Migut.K00331 Migut.L01128 Migut.E00436 Migut.M01904 Migut.F00007 Migut.A00876 Migut.C00034 Migut.K00133 Migut.N02387 Migut.F00397 Migut.O00784 Migut.I00595 Migut.F00833 Migut.B00162 Migut.N02088 Migut.D00910 Migut.A00127 Migut.H01303 Migut.M01376
Migut.N02917 Migut.G00720 Migut.H01668 Migut.F01620 Migut.B01681 Migut.G00902 Migut.L00873 Migut.A00987 Migut.N00108 Migut.D01108 Migut.N00637 Migut.B00700 Migut.F01120 Migut.F01145 Migut.G01045 Migut.L00592 Migut.F00121 Migut.F02103 Migut.F01132 Migut.M00902 Migut.I00672 Migut.B01355 Migut.N03031 Migut.A00002 Migut.F00151
Migut.H02111 Migut.L00111 Migut.N02673 Migut.A00406 Migut.L01682 Migut.J01443 Migut.L01755 Migut.F01007 Migut.M00871 Migut.F00990 Migut.F00587 Migut.M01184 Migut.H00129 Migut.J01829 Migut.D01290 Migut.L00158 Migut.B00654 Migut.N02429 Migut.N00951 Migut.O00742 Migut.M00637 Migut.K01509 Migut.N00646 Migut.H00522 Migut.H00907
Migut.H00246 Migut.H00200 Migut.J00223 Migut.F01040 Migut.L01272 Migut.B00402 Migut.I01130 Migut.N00544 Migut.F01437 Migut.C00338 Migut.L01851 Migut.K00093 Migut.D00223 Migut.D02258 Migut.J00808 Migut.H02547 Migut.O00700 Migut.J00827 Migut.B01393 Migut.C00710 Migut.H01230 Migut.M00813 Migut.N00029 Migut.J01118 Migut.I00744
Migut.D00311 Migut.H00578 Migut.H01272 Migut.G00098 Migut.J01434 Migut.H00343 Migut.L01626 Migut.A00181 Migut.E00915 Migut.I01183 Migut.L00175 Migut.C01201 Migut.J00840 Migut.C00612 Migut.N02581 Migut.C00788 Migut.F00766 Migut.H00074 Migut.J00102 Migut.L01832 Migut.H01916 Migut.D01190 Migut.E01523 Migut.B00628 Migut.J01606
Migut.H01660 Migut.N01556 Migut.M01583 Migut.N00897 Migut.N01477 Migut.M02007 Migut.E01334 Migut.K01370 Migut.E01539 Migut.D00983 Migut.I00321 Migut.L01986 Migut.L01366 Migut.G00838 Migut.L00004 Migut.N01189 Migut.N01576 Migut.D00741 Migut.F00884 Migut.D00187 Migut.J01883 Migut.J00497 Migut.H00025 Migut.I00043 Migut.F00905
Migut.F00596 Migut.I01094 Migut.F01872 Migut.N00459 Migut.E00538 Migut.N01936 Migut.F01360 Migut.C00775 Migut.F00086 Migut.G01037 Migut.N00746 Migut.O00840 Migut.K00579 Migut.O00696 Migut.N02133 Migut.H02527 Migut.L01671 Migut.L01407 Migut.A00636 Migut.M01087 Migut.G00777 Migut.D01161 Migut.H01149 Migut.F01802 Migut.I00395
Migut.G00970 Migut.L01119 Migut.B00194 Migut.J01090 Migut.N03328 Migut.K00733 Migut.C00427 Migut.L00466 Migut.I00001 Migut.N02424 Migut.D00476 Migut.L01646 Migut.J01267 Migut.N01372 Migut.J00425 Migut.N01889 Migut.J00325 Migut.H00590 Migut.B01628 Migut.B01525 Migut.D00481 Migut.D01528 Migut.L00276 Migut.A00168 Migut.B01503
Migut.M01061 Migut.E01363 Migut.J00281 Migut.B00973 Migut.D01678 Migut.B00587 Migut.F00466 Migut.C00649 Migut.H01264 Migut.M00738 Migut.J00208 Migut.H01538 Migut.I00690 Migut.J01312 Migut.O00423 Migut.B00705 Migut.E00469 Migut.D02520 Migut.N01574 Migut.D01546 Migut.N00022 Migut.N01086 Migut.I00327 Migut.D01220 Migut.B01182
Migut.N02146 Migut.J01294 Migut.N00079 Migut.N03326 Migut.N02463 Migut.C01104 Migut.L00858 Migut.H02415 Migut.G00396 Migut.D01184 Migut.M01779 Migut.M00945 Migut.L00782 Migut.D00758 Migut.F01846 Migut.E00805 Migut.K00771 Migut.J01207 Migut.L00623 Migut.L00128 Migut.L01142 Migut.B01915 Migut.D00757 Migut.A00643 Migut.F01057
Migut.B01068 Migut.K00889 Migut.H00274 Migut.J01853 Migut.J00953 Migut.F01276 Migut.L01069 Migut.D00907 Migut.N01841 Migut.C00454 Migut.K00180 Migut.I00613 Migut.H00848 Migut.L01549 Migut.J01109 Migut.I00896 Migut.N01332 Migut.L00957 Migut.L00446 Migut.H01554 Migut.B01568 Migut.A01059 Migut.M01024 Migut.M02036 Migut.J00902
Migut.F00627 Migut.A00377 Migut.A00748 Migut.H00509 Migut.E00796 Migut.H02027 Migut.N01541 Migut.J01173 Migut.E00589 Migut.H02508 Migut.B00093 Migut.J00671 Migut.F02027 Migut.D01891 Migut.A00959 Migut.K00340 Migut.N01982 Migut.H01773 Migut.A01142 Migut.M01611 Migut.L01394 Migut.J00565 Migut.C00548 Migut.C01300 Migut.E00157
Migut.E00757 Migut.N01462 Migut.F01084 Migut.N01663 Migut.H00342 Migut.J01663 Migut.N02231 Migut.E01160 Migut.N03036 Migut.F00509 Migut.J01418 Migut.O00599 Migut.M00061 Migut.A00706 Migut.E01429 Migut.H00425 Migut.M01138 Migut.E00034 Migut.L01432 Migut.L00675 Migut.B00951 Migut.N02148 Migut.M00784 Migut.B00358 Migut.M01592
Migut.C01184 Migut.K01243 Migut.N01971 Migut.K00883 Migut.A00374 Migut.J00772 Migut.I00532 Migut.F01845 Migut.K01225 Migut.N01197 Migut.B01726 Migut.N01154 Migut.L00355 Migut.A00344 Migut.D00939 Migut.I00044 Migut.B00120 Migut.D00267 Migut.N02258 Migut.N01848 Migut.F01614 Migut.N02264 Migut.J00919 Migut.I00777 Migut.E01355
Migut.M01223 Migut.E00301 Migut.F01306 Migut.A00961 Migut.N02404 Migut.I01136 Migut.N01970 Migut.J00890 Migut.J01085 Migut.H00182 Migut.J00540 Migut.H00113 Migut.D01744 Migut.E01632 Migut.F00314 Migut.I00479 Migut.H01859 Migut.I00121 Migut.F02059 Migut.M00961 Migut.D00209 Migut.A00593 Migut.H00126 Migut.M01221 Migut.N01969
Migut.N02643 Migut.B01839 Migut.N02131 Migut.H00890 Migut.J01017 Migut.N02139 Migut.G00977 Migut.E01817 Migut.I00929 Migut.F02037 Migut.D00821 Migut.F00308 Migut.F00938 Migut.M01086 Migut.G01295 Migut.L00060 Migut.E00395 Migut.F00906 Migut.N02712 Migut.N02166 Migut.G01052 Migut.D00913 Migut.M00586 Migut.L00440 Migut.L00206
Migut.B00758 Migut.F01456 Migut.L00082 Migut.L01369 Migut.D00291 Migut.N01870 Migut.D01868 Migut.L00529 Migut.J00476 Migut.F01361 Migut.O00923 Migut.L00948 Migut.J01753 Migut.H00571 Migut.H01937 Migut.N01437 Migut.M01093 Migut.D01481 Migut.D00078 Migut.A01198 Migut.L01466 Migut.C00365 Migut.F00238 Migut.K00224 Migut.D01584
Migut.E00715 Migut.A00684 Migut.N02297 Migut.C00778 Migut.J01105 Migut.D01579 Migut.L01923 Migut.N03305 Migut.M01726 Migut.F01080 Migut.G00362 Migut.J01573 Migut.M00182 Migut.E00834 Migut.K00134 Migut.G00605 Migut.H01522 Migut.M00948 Migut.K00301 Migut.B01739 Migut.F00259 Migut.C00916 Migut.B00068 Migut.E00836 Migut.L01141
Migut.B01702 Migut.B00963 Migut.M00387 Migut.D01514 Migut.F01039 Migut.B01680 Migut.A01068 Migut.B01165 Migut.N00484 Migut.N02561 Migut.E01174 Migut.M00842 Migut.M01426 Migut.J01283 Migut.C00421 Migut.N01919 Migut.H01929 Migut.H01601 Migut.D01620 Migut.D00164 Migut.G01152 Migut.C01299 Migut.L01493 Migut.M00332 Migut.H00159
Migut.G00474 Migut.H02323 Migut.D01474 Migut.N01532 Migut.B01506 Migut.D00956 Migut.F01853 Migut.H00340 Migut.L01245 Migut.C01054 Migut.H02373 Migut.H01756 Migut.G00824 Migut.H01685 Migut.K00350 Migut.L02019 Migut.K00223 Migut.M01364 Migut.G00754 Migut.D00534 Migut.N01701 Migut.M02014 Migut.B00804 Migut.B00099 Migut.O00251
Migut.K00500 Migut.D02458 Migut.O00081 Migut.B00202 Migut.D01480 Migut.O00895 Migut.H00926 Migut.G00800 Migut.J01006 Migut.D01691 Migut.D02247 Migut.F01667 Migut.M00037 Migut.B00502 Migut.L01689 Migut.N02805 Migut.G00995 Migut.D02414 Migut.C00568 Migut.B00853 Migut.F01303 Migut.M01795 Migut.G00125 Migut.D01689 Migut.A00164
Migut.K00732 Migut.N00141 Migut.E00765 Migut.F01744 Migut.O00510 Migut.N00943 Migut.C00709 Migut.F01212 Migut.N00889 Migut.F00095 Migut.H02453 Migut.M01838 Migut.C00496 Migut.L00653 Migut.M00803 Migut.E00706 Migut.F00759 Migut.D00373 Migut.D00834 Migut.C00805 Migut.L00566 Migut.J00095 Migut.N01583 Migut.J00529 Migut.F00681
Migut.N00236 Migut.D02266 Migut.J01520 Migut.B00243 Migut.J01009 Migut.K01188 Migut.N00224 Migut.N00689 Migut.H00694 Migut.F01721 Migut.H02402 Migut.H00266 Migut.C01076 Migut.M01710 Migut.F01103 Migut.G01286 Migut.I00895 Migut.L01999 Migut.E00255 Migut.F00356 Migut.N01957 Migut.F01871 Migut.M01669 Migut.F00936 Migut.L01153
Migut.I00701 Migut.J01705 Migut.O00237 Migut.A00348 Migut.L00136 Migut.B00003 Migut.I01043 Migut.G00245 Migut.O00194 Migut.J01334 Migut.K00819 Migut.F00987 Migut.D00243 Migut.C01128 Migut.D02241 Migut.F00866 Migut.N01046 Migut.F00904 Migut.B01245 Migut.K00710 Migut.I00862 Migut.H01711 Migut.M01524 Migut.D00226 Migut.E00605
Migut.M00505 Migut.C01181 Migut.L01273 Migut.G00572 Migut.H02439 Migut.K00364 Migut.H00521 Migut.B00224 Migut.K00181 Migut.N01374 Migut.O00077 Migut.F00646 Migut.L01161 Migut.H00267 Migut.M01109 Migut.N00279 Migut.J00619 Migut.E01128 Migut.M00987 Migut.H01500 Migut.E00413 Migut.D00477 Migut.A00720 Migut.D00415 Migut.G01223
Migut.D00200 Migut.C00337 Migut.E01262 Migut.M01414 Migut.I00894 Migut.N01305 Migut.M02015 Migut.D00555 Migut.F01868 Migut.L00746 Migut.L01762 Migut.H02159 Migut.B00569 Migut.H01165 Migut.F01399 Migut.F00600 Migut.H01585 Migut.M00007 Migut.M01444 Migut.J01023 Migut.N01049 Migut.B01293 Migut.M00064 Migut.D02465 Migut.N00770
Migut.M00022 Migut.K00623 Migut.I00788 Migut.J01176 Migut.N01200 Migut.J01550 Migut.D00173 Migut.D01511 Migut.C00264 Migut.J01508 Migut.H01286 Migut.K00456 Migut.L01959 Migut.C00682 Migut.M00215 Migut.I01086 Migut.G01170 Migut.B01815 Migut.L00735 Migut.D01968 Migut.G00078 Migut.H00496 Migut.A01173 Migut.N02491 Migut.I00935
Migut.O00640 Migut.B00501 Migut.M01576 Migut.H02275 Migut.D01199 Migut.E00768 Migut.F01037 Migut.D01847 Migut.K00028 Migut.J01223 Migut.J00140 Migut.M01584 Migut.G00976 Migut.G01294 Migut.D02446 Migut.H02305 Migut.G00004 Migut.D00705 Migut.F00760 Migut.C00492 Migut.C00069 Migut.I00012 Migut.K00035 Migut.E01631 Migut.B01799
Migut.N01844 Migut.J01293 Migut.J00017 Migut.E00074 Migut.G01207 Migut.I00647 Migut.N01402 Migut.N00671 Migut.M01134 Migut.H00887 Migut.N01091 Migut.N01854 Migut.F00724 Migut.M00271 Migut.N02423 Migut.D00896 Migut.C01071 Migut.N00677 Migut.E00177 Migut.H00163 Migut.L00843 Migut.F01935 Migut.N00565 Migut.D02454 Migut.J00466
Migut.D02595 Migut.G00168 Migut.H01409 Migut.F01098 Migut.M00771 Migut.H00259 Migut.O00196 Migut.D00811 Migut.N01424 Migut.D01105 Migut.N01792 Migut.B00004 Migut.D01959 Migut.K00954 Migut.O00837 Migut.E00743 Migut.N02356 Migut.O00626 Migut.E00750 Migut.E00176 Migut.N00329 Migut.G01133 Migut.E01553 Migut.G00675 Migut.D00340
Migut.F00630 Migut.N01624 Migut.N02632 Migut.O00289 Migut.C00872 Migut.I00116 Migut.I01034 Migut.D00570 Migut.G00908 Migut.M01952 Migut.B00360 Migut.B00181 Migut.E01095 Migut.G01074 Migut.E01003 Migut.L01195 Migut.O00400 Migut.A00118 Migut.I00838 Migut.A01111 Migut.B00734 Migut.N00627 Migut.N01912 Migut.D01021 Migut.N00086
Migut.M01656 Migut.J00929 Migut.J01446 Migut.H00787 Migut.K01163 Migut.M01234 Migut.B00961 Migut.N00087 Migut.H01661 Migut.F00660 Migut.F01359 Migut.N02755 Migut.G00357 Migut.N00197 Migut.J01193 Migut.A00103 Migut.G00376 Migut.C00357 Migut.I00931 Migut.D00191 Migut.N02225 Migut.N00916 Migut.L01428 Migut.C00189 Migut.J00315
Migut.C00571 Migut.L01580 Migut.E01595 Migut.L01410 Migut.A00645 Migut.M00816 Migut.O00102 Migut.H00426 Migut.L01616 Migut.M00265 Migut.K01162 Migut.C01298 Migut.F02043 Migut.F01474 Migut.A00394 Migut.L01016 Migut.B00653 Migut.E00919 Migut.O00927 Migut.F01257 Migut.H01087 Migut.H01293 Migut.H01356 Migut.E00053 Migut.M00315
Migut.H00654 Migut.J01863 Migut.L00002 Migut.H00230 Migut.L01876 Migut.K00587 Migut.L01254 Migut.N01997 Migut.J00774 Migut.F00387 Migut.C00489 Migut.N01255 Migut.F00006 Migut.I00799 Migut.J00922 Migut.L00203 Migut.O00385 Migut.E00343 Migut.H01092 Migut.M00927 Migut.B00176 Migut.N02754 Migut.N02226 Migut.K01485 Migut.H00366
Migut.H02392 Migut.N00564 Migut.D01215 Migut.D00076 Migut.F00091 Migut.K00800 Migut.J00632 Migut.E00968 Migut.A01058 Migut.N00625 Migut.H02491 Migut.E00319 Migut.G00279 Migut.L01175 Migut.F00817 Migut.E01753 Migut.M00878 Migut.F00394 Migut.F01357 Migut.M01371 Migut.N00920 Migut.G00683 Migut.D01111 Migut.I00944 Migut.J01029
Migut.M00630 Migut.J00094 Migut.O00870 Migut.O00204 Migut.N00080 Migut.F01477 Migut.L02003 Migut.I01036 Migut.M01842 Migut.B00936 Migut.F00496 Migut.H00503 Migut.K01229 Migut.L01736 Migut.L00325 Migut.J01503 Migut.B01760 Migut.J01858 Migut.F01362 Migut.B01550 Migut.I00137 Migut.L00379 Migut.H01952 Migut.M01041 Migut.N03182
Migut.N03028 Migut.E00196 Migut.K00746 Migut.N01027 Migut.L00436 Migut.O00341 Migut.L00593 Migut.D01180 Migut.M00896 Migut.O00732 Migut.D01533 Migut.I00177 Migut.F01842 Migut.J00016 Migut.N00140 Migut.N02876 Migut.H00484 Migut.C01129 Migut.B01143 Migut.I00934 Migut.M01412 Migut.A00968 Migut.M00850 Migut.K01273 Migut.F02077
Migut.B01467 Migut.D00496 Migut.M00384 Migut.M01225 Migut.B00915

Regulon: Migut.K00037 targets
